GMP biosynthesis via salvage pathway in Streptococcus suis BM407

Class: Purine metabolism. Proteins placed by automatic annotation (unreviewed entries).

Sub-pathway: GMP from guanine
Step 1 of 1: hypoxanthine phosphoribosyltransferase (EC 2.4.2.8). Genes: hpt (SSUBM407_0014, A0A0H3N1D8)
  IMP + diphosphate = hypoxanthine + 5-phospho-alpha-D-ribose 1-diphosphate [RHEA:17973]
  GMP + diphosphate = guanine + 5-phospho-alpha-D-ribose 1-diphosphate [RHEA:25424]
